Steroid biosynthesis in Henningerozyma blattae
Subsystem of ecModel_batch (Yeast-Species-GEMs, ec_Tetrapisispora_blattae_GEM), a genome-scale metabolic model of Henningerozyma blattae. It holds 132 reactions and 24 genes.

- episterol + H+ + NADPH + oxygen => ergosta-5,7,24(28)-trien-3beta-ol + 2 H2O + NADP(+) in the cytoplasm. C-5 sterol desaturase (EC 1.14.19.20), encoded by ERG3.
- ergosta-5,7,24(28)-trien-3beta-ol + H+ + NADPH + oxygen => ergosta-5,7,22,24(28)-tetraen-3beta-ol + 2 H2O + NADP(+) in the cytoplasm. C-22 sterol desaturase (NADP) (EC 1.14.19.41), encoded by ERG5.
- NADP(+) + zymosterol intermediate 1c => CO2 + H+ + NADPH + zymosterol intermediate 2 in the cytoplasm. C-3 sterol dehydrogenase (EC 1.1.1.170), encoded by ERG26.
- H+ + NADPH + zymosterol intermediate 2 => NADP(+) + zymosterol in the cytoplasm. C-3 sterol keto reductase (zymosterol) (EC 1.1.1.270), encoded by ERG27.
- S-adenosyl-L-methionine + zymosterol + 0.025253 prot_I2H2R9 => fecosterol + H+ + S-adenosyl-L-homocysteine in the cytoplasm. S-adenosyl-methionine delta-24-sterol-c-methyltransferase (No1), encoded by ERG6.
- ergosta-5,7,22,24(28)-tetraen-3beta-ol + H+ + NADPH => ergosterol + NADP(+) in the endoplasmic reticulum. C-s24 sterol reductase (EC 1.3.1.71), encoded by ERG4.
- H+ + NADH + oxygen + squalene => (S)-2,3-epoxysqualene + H2O + NAD in the endoplasmic reticulum. squalene epoxidase (NAD) (EC 1.14.14.17), encoded by ERG1.
- H+ + NADPH + oxygen + squalene => (S)-2,3-epoxysqualene + H2O + NADP(+) in the endoplasmic reticulum. squalene epoxidase (NADP) (EC 1.14.14.17), encoded by ERG1.
- 2 farnesyl diphosphate + H+ + NADPH => 2 diphosphate + NADP(+) + squalene in the cytoplasm. squalene synthase (EC 2.5.1.21), encoded by ERG9.
- palmitoyl-CoA + diglyceride (1-16:0, 2-16:1) => CoA + triglyceride (1-16:0, 2-16:1, 3-16:0) in the endoplasmic reticulum membrane. diacylglycerol acyltransferase (1-16:0, 2-16:1, 3-16:0), ER membrane (EC 2.3.1.20, 2.3.1.22, 2.3.1.26), encoded by ARE1 or ARE2 or DGA1.
- palmitoyl-CoA + diglyceride (1-16:0, 2-18:1) => CoA + triglyceride (1-16:0, 2-18:1, 3-16:0) in the endoplasmic reticulum membrane. diacylglycerol acyltransferase (1-16:0, 2-18:1, 3-16:0), ER membrane (EC 2.3.1.20, 2.3.1.22, 2.3.1.26), encoded by ARE1 or ARE2 or DGA1.
- palmitoyl-CoA + diglyceride (1-16:1, 2-16:1) => CoA + triglyceride (1-16:1, 2-16:1, 3-16:0) in the endoplasmic reticulum membrane. diacylglycerol acyltransferase (1-16:1, 2-16:1, 3-16:0), ER membrane (EC 2.3.1.20, 2.3.1.22, 2.3.1.26), encoded by ARE1 or ARE2 or DGA1.
- palmitoyl-CoA + diglyceride (1-16:1, 2-18:1) => CoA + triglyceride (1-16:1, 2-18:1, 3-16:0) in the endoplasmic reticulum membrane. diacylglycerol acyltransferase (1-16:1, 2-18:1, 3-16:0), ER membrane (EC 2.3.1.20, 2.3.1.22, 2.3.1.26), encoded by ARE1 or ARE2 or DGA1.
- palmitoyl-CoA + diglyceride (1-18:0, 2-16:1) => CoA + triglyceride (1-18:0, 2-16:1, 3-16:0) in the endoplasmic reticulum membrane. diacylglycerol acyltransferase (1-18:0, 2-16:1, 3-16:0), ER membrane (EC 2.3.1.20, 2.3.1.22, 2.3.1.26), encoded by ARE1 or ARE2 or DGA1.
- palmitoyl-CoA + diglyceride (1-18:0, 2-18:1) => CoA + triglyceride (1-18:0, 2-18:1, 3-16:0) in the endoplasmic reticulum membrane. diacylglycerol acyltransferase (1-18:0, 2-18:1, 3-16:0), ER membrane (EC 2.3.1.20, 2.3.1.22, 2.3.1.26), encoded by ARE1 or ARE2 or DGA1.
- palmitoyl-CoA + diglyceride (1-18:1, 2-16:1) => CoA + triglyceride (1-18:1, 2-16:1, 3-16:0) in the endoplasmic reticulum membrane. diacylglycerol acyltransferase (1-18:1, 2-16:1, 3-16:0), ER membrane (EC 2.3.1.20, 2.3.1.22, 2.3.1.26), encoded by ARE1 or ARE2 or DGA1.
- palmitoyl-CoA + diglyceride (1-18:1, 2-18:1) => CoA + triglyceride (1-18:1, 2-18:1, 3-16:0) in the endoplasmic reticulum membrane. diacylglycerol acyltransferase (1-18:1, 2-18:1, 3-16:0), ER membrane (EC 2.3.1.20, 2.3.1.22, 2.3.1.26), encoded by ARE1 or ARE2 or DGA1.
- stearoyl-CoA + diglyceride (1-16:0, 2-16:1) => CoA + triglyceride (1-16:0, 2-16:1, 3-18:0) in the endoplasmic reticulum membrane. diacylglycerol acyltransferase (1-16:0, 2-16:1, 3-18:0), ER membrane (EC 2.3.1.20, 2.3.1.22, 2.3.1.26), encoded by ARE1 or ARE2 or DGA1.
- stearoyl-CoA + diglyceride (1-16:0, 2-18:1) => CoA + triglyceride (1-16:0, 2-18:1, 3-18:0) in the endoplasmic reticulum membrane. diacylglycerol acyltransferase (1-16:0, 2-18:1, 3-18:0), ER membrane (EC 2.3.1.20, 2.3.1.22, 2.3.1.26), encoded by ARE1 or ARE2 or DGA1.
- stearoyl-CoA + diglyceride (1-16:1, 2-16:1) => CoA + triglyceride (1-16:1, 2-16:1, 3-18:0) in the endoplasmic reticulum membrane. diacylglycerol acyltransferase (1-16:1, 2-16:1, 3-18:0), ER membrane (EC 2.3.1.20, 2.3.1.22, 2.3.1.26), encoded by ARE1 or ARE2 or DGA1.
- stearoyl-CoA + diglyceride (1-16:1, 2-18:1) => CoA + triglyceride (1-16:1, 2-18:1, 3-18:0) in the endoplasmic reticulum membrane. diacylglycerol acyltransferase (1-16:1, 2-18:1, 3-18:0), ER membrane (EC 2.3.1.20, 2.3.1.22, 2.3.1.26), encoded by ARE1 or ARE2 or DGA1.
- stearoyl-CoA + diglyceride (1-18:0, 2-16:1) => CoA + triglyceride (1-18:0, 2-16:1, 3-18:0) in the endoplasmic reticulum membrane. diacylglycerol acyltransferase (1-18:0, 2-16:1, 3-18:0), ER membrane (EC 2.3.1.20, 2.3.1.22, 2.3.1.26), encoded by ARE1 or ARE2 or DGA1.
- stearoyl-CoA + diglyceride (1-18:0, 2-18:1) => CoA + triglyceride (1-18:0, 2-18:1, 3-18:0) in the endoplasmic reticulum membrane. diacylglycerol acyltransferase (1-18:0, 2-18:1, 3-18:0), ER membrane (EC 2.3.1.20, 2.3.1.22, 2.3.1.26), encoded by ARE1 or ARE2 or DGA1.
- stearoyl-CoA + diglyceride (1-18:1, 2-16:1) => CoA + triglyceride (1-18:1, 2-16:1, 3-18:0) in the endoplasmic reticulum membrane. diacylglycerol acyltransferase (1-18:1, 2-16:1, 3-18:0), ER membrane (EC 2.3.1.20, 2.3.1.22, 2.3.1.26), encoded by ARE1 or ARE2 or DGA1.
- stearoyl-CoA + diglyceride (1-18:1, 2-18:1) => CoA + triglyceride (1-18:1, 2-18:1, 3-18:0) in the endoplasmic reticulum membrane. diacylglycerol acyltransferase (1-18:1, 2-18:1, 3-18:0), ER membrane (EC 2.3.1.20, 2.3.1.22, 2.3.1.26), encoded by ARE1 or ARE2 or DGA1.
- ergosteryl palmitoleate + H2O => ergosterol + H+ + palmitoleate in the lipid particle. ergosteryl ester hydrolase (16:1), lipid particle (EC 3.1.1.13), encoded by TGL1 or YEH1.
- H2O + ergosteryl oleate => ergosterol + H+ + oleate in the lipid particle. ergosteryl ester hydrolase (18:1), lipid particle (EC 3.1.1.13), encoded by TGL1 or YEH1.
- triglyceride (1-16:0, 2-16:1, 3-16:0) + H2O => H+ + palmitate + diglyceride (1-16:0, 2-16:1) in the lipid particle. TAG lipase (1-16:0, 2-16:1, 3-16:0), lipid particle (EC 3.1.1.-, 3.1.1.3), encoded by LDH1 or TGL4 or TGL3 or TGL5 or ATG15.
- triglyceride (1-16:0, 2-16:1, 3-16:1) + H2O => H+ + palmitoleate + diglyceride (1-16:0, 2-16:1) in the lipid particle. TAG lipase (1-16:0, 2-16:1, 3-16:1), lipid particle (EC 3.1.1.-, 3.1.1.3), encoded by LDH1 or TGL4 or TGL3 or TGL5.
- triglyceride (1-16:0, 2-16:1, 3-18:0) + H2O => H+ + stearate + diglyceride (1-16:0, 2-16:1) in the lipid particle. TAG lipase (1-16:0, 2-16:1, 3-18:0), lipid particle (EC 3.1.1.-, 3.1.1.3), encoded by LDH1 or TGL4 or TGL3 or TGL5.
- triglyceride (1-16:0, 2-16:1, 3-18:1) + H2O => H+ + oleate + diglyceride (1-16:0, 2-16:1) in the lipid particle. TAG lipase (1-16:0, 2-16:1, 3-18:1), lipid particle (EC 3.1.1.-, 3.1.1.3), encoded by LDH1 or TGL4 or TGL3 or TGL5.
- triglyceride (1-16:1, 2-16:1, 3-16:0) + H2O => H+ + palmitate + diglyceride (1-16:1, 2-16:1) in the lipid particle. TAG lipase (1-16:1, 2-16:1, 3-16:0), lipid particle (EC 3.1.1.-, 3.1.1.3), encoded by LDH1 or TGL4 or TGL3 or TGL5.
- triglyceride (1-16:1, 2-16:1, 3-16:1) + H2O => H+ + palmitoleate + diglyceride (1-16:1, 2-16:1) in the lipid particle. TAG lipase (1-16:1, 2-16:1, 3-16:1), lipid particle (EC 3.1.1.-, 3.1.1.3), encoded by LDH1 or TGL4 or TGL3 or TGL5.
- triglyceride (1-16:1, 2-16:1, 3-18:0) + H2O => H+ + stearate + diglyceride (1-16:1, 2-16:1) in the lipid particle. TAG lipase (1-16:1, 2-16:1, 3-18:0), lipid particle (EC 3.1.1.-, 3.1.1.3), encoded by LDH1 or TGL4 or TGL3 or TGL5.
- triglyceride (1-16:1, 2-16:1, 3-18:1) + H2O => H+ + oleate + diglyceride (1-16:1, 2-16:1) in the lipid particle. TAG lipase (1-16:1, 2-16:1, 3-18:1), lipid particle (EC 3.1.1.-, 3.1.1.3), encoded by LDH1 or TGL4 or TGL3 or TGL5.
- triglyceride (1-18:0, 2-16:1, 3-16:0) + H2O => H+ + palmitate + diglyceride (1-18:0, 2-16:1) in the lipid particle. TAG lipase (1-18:0, 2-16:1, 3-16:0), lipid particle (EC 3.1.1.-, 3.1.1.3), encoded by LDH1 or TGL4 or TGL3 or TGL5.
- triglyceride (1-18:0, 2-16:1, 3-16:1) + H2O => H+ + palmitoleate + diglyceride (1-18:0, 2-16:1) in the lipid particle. TAG lipase (1-18:0, 2-16:1, 3-16:1), lipid particle (EC 3.1.1.-, 3.1.1.3), encoded by LDH1 or TGL4 or TGL3 or TGL5.
- triglyceride (1-18:0, 2-16:1, 3-18:0) + H2O => H+ + stearate + diglyceride (1-18:0, 2-16:1) in the lipid particle. TAG lipase (1-18:0, 2-16:1, 3-18:0), lipid particle (EC 3.1.1.-, 3.1.1.3), encoded by LDH1 or TGL4 or TGL3 or TGL5.
- triglyceride (1-18:0, 2-16:1, 3-18:1) + H2O => H+ + oleate + diglyceride (1-18:0, 2-16:1) in the lipid particle. TAG lipase (1-18:0, 2-16:1, 3-18:1), lipid particle (EC 3.1.1.-, 3.1.1.3), encoded by LDH1 or TGL4 or TGL3 or TGL5.
- triglyceride (1-18:1, 2-16:1, 3-16:0) + H2O => H+ + palmitate + diglyceride (1-18:1, 2-16:1) in the lipid particle. TAG lipase (1-18:1, 2-16:1, 3-16:0), lipid particle (EC 3.1.1.-, 3.1.1.3), encoded by LDH1 or TGL4 or TGL3 or TGL5.
- triglyceride (1-18:1, 2-16:1, 3-16:1) + H2O => H+ + palmitoleate + diglyceride (1-18:1, 2-16:1) in the lipid particle. TAG lipase (1-18:1, 2-16:1, 3-16:1), lipid particle (EC 3.1.1.-, 3.1.1.3), encoded by LDH1 or TGL4 or TGL3 or TGL5.
- triglyceride (1-18:1, 2-16:1, 3-18:0) + H2O => H+ + stearate + diglyceride (1-18:1, 2-16:1) in the lipid particle. TAG lipase (1-18:1, 2-16:1, 3-18:0), lipid particle (EC 3.1.1.-, 3.1.1.3), encoded by LDH1 or TGL4 or TGL3 or TGL5.
- triglyceride (1-18:1, 2-16:1, 3-18:1) + H2O => H+ + oleate + diglyceride (1-18:1, 2-16:1) in the lipid particle. TAG lipase (1-18:1, 2-16:1, 3-18:1), lipid particle (EC 3.1.1.-, 3.1.1.3), encoded by LDH1 or TGL4 or TGL3 or TGL5.
- triglyceride (1-16:0, 2-18:1, 3-16:0) + H2O => H+ + palmitate + diglyceride (1-16:0, 2-18:1) in the lipid particle. TAG lipase (1-16:0, 2-18:1, 3-16:0), lipid particle (EC 3.1.1.-, 3.1.1.3), encoded by LDH1 or TGL4 or TGL3 or TGL5.
- triglyceride (1-16:0, 2-18:1, 3-16:1) + H2O => H+ + palmitoleate + diglyceride (1-16:0, 2-18:1) in the lipid particle. TAG lipase (1-16:0, 2-18:1, 3-16:1), lipid particle (EC 3.1.1.-, 3.1.1.3), encoded by LDH1 or TGL4 or TGL3 or TGL5.
- triglyceride (1-16:0, 2-18:1, 3-18:0) + H2O => H+ + stearate + diglyceride (1-16:0, 2-18:1) in the lipid particle. TAG lipase (1-16:0, 2-18:1, 3-18:0), lipid particle (EC 3.1.1.-, 3.1.1.3), encoded by LDH1 or TGL4 or TGL3 or TGL5.
- triglyceride (1-16:0, 2-18:1, 3-18:1) + H2O => H+ + oleate + diglyceride (1-16:0, 2-18:1) in the lipid particle. TAG lipase (1-16:0, 2-18:1, 3-18:1), lipid particle (EC 3.1.1.-, 3.1.1.3), encoded by LDH1 or TGL4 or TGL3 or TGL5.
- triglyceride (1-16:1, 2-18:1, 3-16:0) + H2O => H+ + palmitate + diglyceride (1-16:1, 2-18:1) in the lipid particle. TAG lipase (1-16:1, 2-18:1, 3-16:0), lipid particle (EC 3.1.1.-, 3.1.1.3), encoded by LDH1 or TGL4 or TGL3 or TGL5.
- triglyceride (1-16:1, 2-18:1, 3-16:1) + H2O => H+ + palmitoleate + diglyceride (1-16:1, 2-18:1) in the lipid particle. TAG lipase (1-16:1, 2-18:1, 3-16:1), lipid particle (EC 3.1.1.-, 3.1.1.3), encoded by LDH1 or TGL4 or TGL3 or TGL5.
- triglyceride (1-16:1, 2-18:1, 3-18:0) + H2O => H+ + stearate + diglyceride (1-16:1, 2-18:1) in the lipid particle. TAG lipase (1-16:1, 2-18:1, 3-18:0), lipid particle (EC 3.1.1.-, 3.1.1.3), encoded by LDH1 or TGL4 or TGL3 or TGL5.
- triglyceride (1-16:1, 2-18:1, 3-18:1) + H2O => H+ + oleate + diglyceride (1-16:1, 2-18:1) in the lipid particle. TAG lipase (1-16:1, 2-18:1, 3-18:1), lipid particle (EC 3.1.1.-, 3.1.1.3), encoded by LDH1 or TGL4 or TGL3 or TGL5.
- triglyceride (1-18:0, 2-18:1, 3-16:0) + H2O => H+ + palmitate + diglyceride (1-18:0, 2-18:1) in the lipid particle. TAG lipase (1-18:0, 2-18:1, 3-16:0), lipid particle (EC 3.1.1.-, 3.1.1.3), encoded by LDH1 or TGL4 or TGL3 or TGL5.
- triglyceride (1-18:0, 2-18:1, 3-16:1) + H2O => H+ + palmitoleate + diglyceride (1-18:0, 2-18:1) in the lipid particle. TAG lipase (1-18:0, 2-18:1, 3-16:1), lipid particle (EC 3.1.1.-, 3.1.1.3), encoded by LDH1 or TGL4 or TGL3 or TGL5.
- triglyceride (1-18:0, 2-18:1, 3-18:0) + H2O => H+ + stearate + diglyceride (1-18:0, 2-18:1) in the lipid particle. TAG lipase (1-18:0, 2-18:1, 3-18:0), lipid particle (EC 3.1.1.-, 3.1.1.3), encoded by LDH1 or TGL4 or TGL3 or TGL5.
- triglyceride (1-18:0, 2-18:1, 3-18:1) + H2O => H+ + oleate + diglyceride (1-18:0, 2-18:1) in the lipid particle. TAG lipase (1-18:0, 2-18:1, 3-18:1), lipid particle (EC 3.1.1.-, 3.1.1.3), encoded by LDH1 or TGL4 or TGL3 or TGL5.
- triglyceride (1-18:1, 2-18:1, 3-16:0) + H2O => H+ + palmitate + diglyceride (1-18:1, 2-18:1) in the lipid particle. TAG lipase (1-18:1, 2-18:1, 3-16:0), lipid particle (EC 3.1.1.-, 3.1.1.3), encoded by LDH1 or TGL4 or TGL3 or TGL5.
- triglyceride (1-18:1, 2-18:1, 3-16:1) + H2O => H+ + palmitoleate + diglyceride (1-18:1, 2-18:1) in the lipid particle. TAG lipase (1-18:1, 2-18:1, 3-16:1), lipid particle (EC 3.1.1.-, 3.1.1.3), encoded by LDH1 or TGL4 or TGL3 or TGL5.
- triglyceride (1-18:1, 2-18:1, 3-18:0) + H2O => H+ + stearate + diglyceride (1-18:1, 2-18:1) in the lipid particle. TAG lipase (1-18:1, 2-18:1, 3-18:0), lipid particle (EC 3.1.1.-, 3.1.1.3), encoded by LDH1 or TGL4 or TGL3 or TGL5.
- triglyceride (1-18:1, 2-18:1, 3-18:1) + H2O => H+ + oleate + diglyceride (1-18:1, 2-18:1) in the lipid particle. TAG lipase (1-18:1, 2-18:1, 3-18:1), lipid particle (EC 3.1.1.-, 3.1.1.3), encoded by LDH1 or TGL4 or TGL3 or TGL5.
- H2O + phosphatidylcholine (1-16:0, 2-16:1) => H+ + palmitoleate + 1-acylglycerophosphocholine (16:0) in the lipid particle. PC phospholipase A2 (1-16:0, 2-16:1), lipid particle (EC 3.1.1.3), encoded by TGL4.
- H2O + phosphatidylcholine (1-16:1, 2-16:1) => H+ + palmitoleate + 1-acylglycerophosphocholine (16:1) in the lipid particle. PC phospholipase A2 (1-16:1, 2-16:1), lipid particle (EC 3.1.1.3), encoded by TGL4.
- H2O + phosphatidylcholine (1-18:0, 2-16:1) => H+ + palmitoleate + 1-acylglycerophosphocholine (18:0) in the lipid particle. PC phospholipase A2 (1-18:0, 2-16:1), lipid particle (EC 3.1.1.3), encoded by TGL4.
- H2O + phosphatidylcholine (1-18:1, 2-16:1) => H+ + palmitoleate + 1-acylglycerophosphocholine (18:1) in the lipid particle. PC phospholipase A2 (1-18:1, 2-16:1), lipid particle (EC 3.1.1.3), encoded by TGL4.
- H2O + phosphatidylcholine (1-16:0, 2-18:1) => H+ + oleate + 1-acylglycerophosphocholine (16:0) in the lipid particle. PC phospholipase A2 (1-16:0, 2-18:1), lipid particle (EC 3.1.1.3), encoded by TGL4.
- H2O + phosphatidylcholine (1-16:1, 2-18:1) => H+ + oleate + 1-acylglycerophosphocholine (16:1) in the lipid particle. PC phospholipase A2 (1-16:1, 2-18:1), lipid particle (EC 3.1.1.3), encoded by TGL4.
- H2O + phosphatidylcholine (1-18:0, 2-18:1) => H+ + oleate + 1-acylglycerophosphocholine (18:0) in the lipid particle. PC phospholipase A2 (1-18:0, 2-18:1), lipid particle (EC 3.1.1.3), encoded by TGL4.
- H2O + phosphatidylcholine (1-18:1, 2-18:1) => H+ + oleate + 1-acylglycerophosphocholine (18:1) in the lipid particle. PC phospholipase A2 (1-18:1, 2-18:1), lipid particle (EC 3.1.1.3), encoded by TGL4.
- H2O + phosphatidylethanolamine (1-16:0, 2-16:1) => H+ + palmitoleate + 1-acylglycerophosphoethanolamine (16:0) in the lipid particle. PE phospholipase A2 (1-16:0, 2-16:1), lipid particle (EC 3.1.1.3), encoded by TGL4.
- H2O + phosphatidylethanolamine (1-16:1, 2-16:1) => H+ + palmitoleate + 1-acylglycerophosphoethanolamine (16:1) in the lipid particle. PE phospholipase A2 (1-16:1, 2-16:1), lipid particle (EC 3.1.1.3), encoded by TGL4.
- H2O + phosphatidylethanolamine (1-18:0, 2-16:1) => H+ + palmitoleate + 1-acylglycerophosphoethanolamine (18:0) in the lipid particle. PE phospholipase A2 (1-18:0, 2-16:1), lipid particle (EC 3.1.1.3), encoded by TGL4.
- H2O + phosphatidylethanolamine (1-18:1, 2-16:1) => H+ + palmitoleate + 1-acylglycerophosphoethanolamine (18:1) in the lipid particle. PE phospholipase A2 (1-18:1, 2-16:1), lipid particle (EC 3.1.1.3), encoded by TGL4.
- H2O + phosphatidylethanolamine (1-16:0, 2-18:1) => H+ + oleate + 1-acylglycerophosphoethanolamine (16:0) in the lipid particle. PE phospholipase A2 (1-16:0, 2-18:1), lipid particle (EC 3.1.1.3), encoded by TGL4.
- H2O + phosphatidylethanolamine (1-16:1, 2-18:1) => H+ + oleate + 1-acylglycerophosphoethanolamine (16:1) in the lipid particle. PE phospholipase A2 (1-16:1, 2-18:1), lipid particle (EC 3.1.1.3), encoded by TGL4.
- H2O + phosphatidylethanolamine (1-18:0, 2-18:1) => H+ + oleate + 1-acylglycerophosphoethanolamine (18:0) in the lipid particle. PE phospholipase A2 (1-18:0, 2-18:1), lipid particle (EC 3.1.1.3), encoded by TGL4.
- H2O + phosphatidylethanolamine (1-18:1, 2-18:1) => H+ + oleate + 1-acylglycerophosphoethanolamine (18:1) in the lipid particle. PE phospholipase A2 (1-18:1, 2-18:1), lipid particle (EC 3.1.1.3), encoded by TGL4.
- (S)-2,3-epoxysqualene + 7.6947e-07 prot_I2GVG0 => lanosterol in the cytoplasm. lanosterol synthase (No1), encoded by ERG7.
- 2 H+ + lanosterol + 3 NADPH + 3 oxygen + 8.1699e-05 prot_I2H173 + 8.1699e-05 prot_I2H4N5 => 4,4-dimethyl-5alpha-cholesta-8,14,24-trien-3beta-ol + formate + 4 H2O + 3 NADP(+) in the cytoplasm. cytochrome P450 lanosterol 14-alpha-demethylase (NADP) (No1), encoded by ERG11 and NCP1.
- 4,4-dimethyl-5alpha-cholesta-8,14,24-trien-3beta-ol + H+ + NADPH => 14-demethyllanosterol + NADP(+) in the cytoplasm. C-14 sterol reductase (EC 1.3.1.70), encoded by ERG24.
- 14-demethyllanosterol + 3 H+ + 3 NADPH + 3 oxygen => 4beta-methylzymosterol-4alpha-carboxylic acid + 4 H2O + 3 NADP(+) in the cytoplasm. C-4 sterol methyl oxidase (4,4-dimethylzymosterol) (EC 1.14.13.72), encoded by ERG25.
- 4beta-methylzymosterol-4alpha-carboxylic acid + NAD => 3-dehydro-4-methylzymosterol + CO2 + H+ + NADH in the cytoplasm. C-3 sterol dehydrogenase (4-methylzymosterol) (EC 1.1.1.170), encoded by ERG26.
- 3-dehydro-4-methylzymosterol + H+ + NADPH => 4alpha-methylzymosterol + NADP(+) in the cytoplasm. C-3 sterol keto reductase (4-methylzymosterol) (EC 1.1.1.270), encoded by ERG27.
- 4alpha-methylzymosterol + H+ + NADPH + oxygen => H2O + NADP(+) + zymosterol intermediate 1a in the cytoplasm. C-4 methyl sterol oxidase (EC 1.14.13.72), encoded by ERG25.
- H+ + NADPH + oxygen + zymosterol intermediate 1a => 2 H2O + NADP(+) + zymosterol intermediate 1b in the cytoplasm. C-4 methyl sterol oxidase (EC 1.14.13.72), encoded by ERG25.
- H+ + NADPH + oxygen + zymosterol intermediate 1b => H2O + NADP(+) + zymosterol intermediate 1c in the cytoplasm. C-4 methyl sterol oxidase (EC 1.14.13.72), encoded by ERG25.
- oleoyl-CoA + 1-acyl-sn-glycerol 3-phosphate (16:0) => pmet_r_2340 in the lipid particle. 1-acyl-sn-glycerol-3-phosphate acyltransferase (1-16:0, 2-18:1), lipid particle (arm), encoded by SLC1 or TGL4 or TGL5.
- 0.0037037 prot_I2GWV3 [cytoplasm] + pmet_r_2340 [lipid particle] => CoA [lipid particle] + phosphatidate (1-16:0, 2-18:1) [lipid particle]. 1-acyl-sn-glycerol-3-phosphate acyltransferase (1-16:0, 2-18:1), lipid particle (No1), encoded by SLC1.
- pmet_r_2340 [lipid particle] + 0.0037037 prot_I2H8W8 [cytoplasm] => CoA [lipid particle] + phosphatidate (1-16:0, 2-18:1) [lipid particle]. 1-acyl-sn-glycerol-3-phosphate acyltransferase (1-16:0, 2-18:1), lipid particle (No2), encoded by TGL4.
- oleoyl-CoA + 1-acyl-sn-glycerol 3-phosphate (16:1) => pmet_r_2341 in the lipid particle. 1-acyl-sn-glycerol-3-phosphate acyltransferase (1-16:1, 2-18:1), lipid particle (arm), encoded by SLC1 or TGL4 or TGL5.
- 0.0037037 prot_I2GWV3 [cytoplasm] + pmet_r_2341 [lipid particle] => CoA [lipid particle] + phosphatidate (1-16:1, 2-18:1) [lipid particle]. 1-acyl-sn-glycerol-3-phosphate acyltransferase (1-16:1, 2-18:1), lipid particle (No1), encoded by SLC1.
- 0.0037037 prot_I2H8W8 [cytoplasm] + pmet_r_2341 [lipid particle] => CoA [lipid particle] + phosphatidate (1-16:1, 2-18:1) [lipid particle]. 1-acyl-sn-glycerol-3-phosphate acyltransferase (1-16:1, 2-18:1), lipid particle (No2), encoded by TGL4.
- oleoyl-CoA + 1-acyl-sn-glycerol 3-phosphate (18:0) => pmet_r_2342 in the lipid particle. 1-acyl-sn-glycerol-3-phosphate acyltransferase (1-18:0, 2-18:1), lipid particle (arm), encoded by SLC1 or TGL4 or TGL5.
- 0.0037037 prot_I2GWV3 [cytoplasm] + pmet_r_2342 [lipid particle] => CoA [lipid particle] + phosphatidate (1-18:0, 2-18:1) [lipid particle]. 1-acyl-sn-glycerol-3-phosphate acyltransferase (1-18:0, 2-18:1), lipid particle (No1), encoded by SLC1.
- 0.0037037 prot_I2H8W8 [cytoplasm] + pmet_r_2342 [lipid particle] => CoA [lipid particle] + phosphatidate (1-18:0, 2-18:1) [lipid particle]. 1-acyl-sn-glycerol-3-phosphate acyltransferase (1-18:0, 2-18:1), lipid particle (No2), encoded by TGL4.
- oleoyl-CoA + 1-acyl-sn-glycerol 3-phosphate (18:1) => pmet_r_2343 in the lipid particle. 1-acyl-sn-glycerol-3-phosphate acyltransferase (1-18:1, 2-18:1), lipid particle (arm), encoded by SLC1 or TGL4 or TGL5.
- 0.0037037 prot_I2GWV3 [cytoplasm] + pmet_r_2343 [lipid particle] => CoA [lipid particle] + phosphatidate (1-18:1, 2-18:1) [lipid particle]. 1-acyl-sn-glycerol-3-phosphate acyltransferase (1-18:1, 2-18:1), lipid particle (No1), encoded by SLC1.
- 0.0037037 prot_I2H8W8 [cytoplasm] + pmet_r_2343 [lipid particle] => CoA [lipid particle] + phosphatidate (1-18:1, 2-18:1) [lipid particle]. 1-acyl-sn-glycerol-3-phosphate acyltransferase (1-18:1, 2-18:1), lipid particle (No2), encoded by TGL4.
- oleoyl-CoA + episterol => CoA + episteryl oleate in the endoplasmic reticulum membrane. acyl-CoA:sterol acyltransferase (oleoyl-CoA:episterol), ER membrane (EC 2.3.1.26), encoded by ARE1.
- CoA + episteryl oleate => oleoyl-CoA + episterol in the endoplasmic reticulum membrane. acyl-CoA:sterol acyltransferase (oleoyl-CoA:episterol), ER membrane (reversible) (EC 2.3.1.26), encoded by ARE1.
- oleoyl-CoA + ergosterol => CoA + ergosteryl oleate in the endoplasmic reticulum membrane. acyl-CoA:sterol acyltransferase (oleoyl-CoA:ergosterol), ER membrane (EC 2.3.1.26), encoded by ARE1 or ARE2.
- CoA + ergosteryl oleate => oleoyl-CoA + ergosterol in the endoplasmic reticulum membrane. acyl-CoA:sterol acyltransferase (oleoyl-CoA:ergosterol), ER membrane (reversible) (EC 2.3.1.26), encoded by ARE1 or ARE2.
- oleoyl-CoA + fecosterol => CoA + fecosteryl oleate in the endoplasmic reticulum membrane. acyl-CoA:sterol acyltransferase (oleoyl-CoA:fecosterol), ER membrane (EC 2.3.1.26), encoded by ARE1.
- CoA + fecosteryl oleate => oleoyl-CoA + fecosterol in the endoplasmic reticulum membrane. acyl-CoA:sterol acyltransferase (oleoyl-CoA:fecosterol), ER membrane (reversible) (EC 2.3.1.26), encoded by ARE1.
- oleoyl-CoA + lanosterol => CoA + lanosteryl oleate in the endoplasmic reticulum membrane. acyl-CoA:sterol acyltransferase (oleoyl-CoA:lanosterol), ER membrane (EC 2.3.1.26), encoded by ARE1.
- CoA + lanosteryl oleate => oleoyl-CoA + lanosterol in the endoplasmic reticulum membrane. acyl-CoA:sterol acyltransferase (oleoyl-CoA:lanosterol), ER membrane (reversible) (EC 2.3.1.26), encoded by ARE1.
- oleoyl-CoA + zymosterol => CoA + zymosteryl oleate in the endoplasmic reticulum membrane. acyl-CoA:sterol acyltransferase (oleoyl-CoA:zymosterol), ER membrane (EC 2.3.1.26), encoded by ARE1.
- CoA + zymosteryl oleate => oleoyl-CoA + zymosterol in the endoplasmic reticulum membrane. acyl-CoA:sterol acyltransferase (oleoyl-CoA:zymosterol), ER membrane (reversible) (EC 2.3.1.26), encoded by ARE1.
- oleoyl-CoA + diglyceride (1-16:0, 2-16:1) => CoA + triglyceride (1-16:0, 2-16:1, 3-18:1) in the endoplasmic reticulum membrane. diacylglycerol acyltransferase (1-16:0, 2-16:1, 3-18:1), ER membrane (EC 2.3.1.20, 2.3.1.22, 2.3.1.26), encoded by ARE1 or ARE2 or DGA1.
- oleoyl-CoA + diglyceride (1-16:0, 2-18:1) => CoA + triglyceride (1-16:0, 2-18:1, 3-18:1) in the endoplasmic reticulum membrane. diacylglycerol acyltransferase (1-16:0, 2-18:1, 3-18:1), ER membrane (EC 2.3.1.20, 2.3.1.22, 2.3.1.26), encoded by ARE1 or ARE2 or DGA1.
- oleoyl-CoA + diglyceride (1-16:1, 2-16:1) => CoA + triglyceride (1-16:1, 2-16:1, 3-18:1) in the endoplasmic reticulum membrane. diacylglycerol acyltransferase (1-16:1, 2-16:1, 3-18:1), ER membrane (EC 2.3.1.20, 2.3.1.22, 2.3.1.26), encoded by ARE1 or ARE2 or DGA1.
- oleoyl-CoA + diglyceride (1-16:1, 2-18:1) => CoA + triglyceride (1-16:1, 2-18:1, 3-18:1) in the endoplasmic reticulum membrane. diacylglycerol acyltransferase (1-16:1, 2-18:1, 3-18:1), ER membrane (EC 2.3.1.20, 2.3.1.22, 2.3.1.26), encoded by ARE1 or ARE2 or DGA1.
- oleoyl-CoA + diglyceride (1-18:0, 2-16:1) => CoA + triglyceride (1-18:0, 2-16:1, 3-18:1) in the endoplasmic reticulum membrane. diacylglycerol acyltransferase (1-18:0, 2-16:1, 3-18:1), ER membrane (EC 2.3.1.20, 2.3.1.22, 2.3.1.26), encoded by ARE1 or ARE2 or DGA1.
- oleoyl-CoA + diglyceride (1-18:0, 2-18:1) => CoA + triglyceride (1-18:0, 2-18:1, 3-18:1) in the endoplasmic reticulum membrane. diacylglycerol acyltransferase (1-18:0, 2-18:1, 3-18:1), ER membrane (EC 2.3.1.20, 2.3.1.22, 2.3.1.26), encoded by ARE1 or ARE2 or DGA1.
- oleoyl-CoA + diglyceride (1-18:1, 2-16:1) => CoA + triglyceride (1-18:1, 2-16:1, 3-18:1) in the endoplasmic reticulum membrane. diacylglycerol acyltransferase (1-18:1, 2-16:1, 3-18:1), ER membrane (EC 2.3.1.20, 2.3.1.22, 2.3.1.26), encoded by ARE1 or ARE2 or DGA1.
- oleoyl-CoA + diglyceride (1-18:1, 2-18:1) => CoA + triglyceride (1-18:1, 2-18:1, 3-18:1) in the endoplasmic reticulum membrane. diacylglycerol acyltransferase (1-18:1, 2-18:1, 3-18:1), ER membrane (EC 2.3.1.20, 2.3.1.22, 2.3.1.26), encoded by ARE1 or ARE2 or DGA1.
- palmitoleoyl-CoA(4-) + zymosterol => CoA + zymosteryl palmitoleate in the endoplasmic reticulum membrane. acyl-CoA:sterol acyltransferase (palmitoleoyl-CoA:zymosterol), ER membrane (EC 2.3.1.26), encoded by ARE1.
- CoA + zymosteryl palmitoleate => palmitoleoyl-CoA(4-) + zymosterol in the endoplasmic reticulum membrane. acyl-CoA:sterol acyltransferase (palmitoleoyl-CoA:zymosterol), ER membrane (reversible) (EC 2.3.1.26), encoded by ARE1.
- palmitoleoyl-CoA(4-) + episterol => CoA + episteryl palmitoleate in the endoplasmic reticulum membrane. acyl-CoA:sterol acyltransferase (palmitoleoyl-CoA:episterol), ER membrane (EC 2.3.1.26), encoded by ARE1.
- CoA + episteryl palmitoleate => palmitoleoyl-CoA(4-) + episterol in the endoplasmic reticulum membrane. acyl-CoA:sterol acyltransferase (palmitoleoyl-CoA:episterol), ER membrane (reversible) (EC 2.3.1.26), encoded by ARE1.
- palmitoleoyl-CoA(4-) + ergosterol => CoA + ergosteryl palmitoleate in the endoplasmic reticulum membrane. acyl-CoA:sterol acyltransferase (palmitoleoyl-CoA:ergosterol), ER membrane (EC 2.3.1.26), encoded by ARE1 or ARE2.
- CoA + ergosteryl palmitoleate => palmitoleoyl-CoA(4-) + ergosterol in the endoplasmic reticulum membrane. acyl-CoA:sterol acyltransferase (palmitoleoyl-CoA:ergosterol), ER membrane (reversible) (EC 2.3.1.26), encoded by ARE1 or ARE2.
- palmitoleoyl-CoA(4-) + fecosterol => CoA + fecosteryl palmitoleate in the endoplasmic reticulum membrane. acyl-CoA:sterol acyltransferase (palmitoleoyl-CoA:fecosterol), ER membrane (EC 2.3.1.26), encoded by ARE1.
- CoA + fecosteryl palmitoleate => palmitoleoyl-CoA(4-) + fecosterol in the endoplasmic reticulum membrane. acyl-CoA:sterol acyltransferase (palmitoleoyl-CoA:fecosterol), ER membrane (reversible) (EC 2.3.1.26), encoded by ARE1.
- palmitoleoyl-CoA(4-) + lanosterol => CoA + lanosteryl palmitoleate in the endoplasmic reticulum membrane. acyl-CoA:sterol acyltransferase (palmitoleoyl-CoA:lanosterol), ER membrane (EC 2.3.1.26), encoded by ARE1.
- CoA + lanosteryl palmitoleate => palmitoleoyl-CoA(4-) + lanosterol in the endoplasmic reticulum membrane. acyl-CoA:sterol acyltransferase (palmitoleoyl-CoA:lanosterol), ER membrane (reversible) (EC 2.3.1.26), encoded by ARE1.
- palmitoleoyl-CoA(4-) + diglyceride (1-16:0, 2-16:1) => CoA + triglyceride (1-16:0, 2-16:1, 3-16:1) in the endoplasmic reticulum membrane. diacylglycerol acyltransferase (1-16:0, 2-16:1, 3-16:1), ER membrane (EC 2.3.1.20, 2.3.1.22, 2.3.1.26), encoded by ARE1 or ARE2 or DGA1.
- palmitoleoyl-CoA(4-) + diglyceride (1-16:0, 2-18:1) => CoA + triglyceride (1-16:0, 2-18:1, 3-16:1) in the endoplasmic reticulum membrane. diacylglycerol acyltransferase (1-16:0, 2-18:1, 3-16:1), ER membrane (EC 2.3.1.20, 2.3.1.22, 2.3.1.26), encoded by ARE1 or ARE2 or DGA1.
- palmitoleoyl-CoA(4-) + diglyceride (1-16:1, 2-16:1) => CoA + triglyceride (1-16:1, 2-16:1, 3-16:1) in the endoplasmic reticulum membrane. diacylglycerol acyltransferase (1-16:1, 2-16:1, 3-16:1), ER membrane (EC 2.3.1.20, 2.3.1.22, 2.3.1.26), encoded by ARE1 or ARE2 or DGA1.
- palmitoleoyl-CoA(4-) + diglyceride (1-16:1, 2-18:1) => CoA + triglyceride (1-16:1, 2-18:1, 3-16:1) in the endoplasmic reticulum membrane. diacylglycerol acyltransferase (1-16:1, 2-18:1, 3-16:1), ER membrane (EC 2.3.1.20, 2.3.1.22, 2.3.1.26), encoded by ARE1 or ARE2 or DGA1.
- palmitoleoyl-CoA(4-) + diglyceride (1-18:0, 2-16:1) => CoA + triglyceride (1-18:0, 2-16:1, 3-16:1) in the endoplasmic reticulum membrane. diacylglycerol acyltransferase (1-18:0, 2-16:1, 3-16:1), ER membrane (EC 2.3.1.20, 2.3.1.22, 2.3.1.26), encoded by ARE1 or ARE2 or DGA1.
- palmitoleoyl-CoA(4-) + diglyceride (1-18:0, 2-18:1) => CoA + triglyceride (1-18:0, 2-18:1, 3-16:1) in the endoplasmic reticulum membrane. diacylglycerol acyltransferase (1-18:0, 2-18:1, 3-16:1), ER membrane (EC 2.3.1.20, 2.3.1.22, 2.3.1.26), encoded by ARE1 or ARE2 or DGA1.
- palmitoleoyl-CoA(4-) + diglyceride (1-18:1, 2-16:1) => CoA + triglyceride (1-18:1, 2-16:1, 3-16:1) in the endoplasmic reticulum membrane. diacylglycerol acyltransferase (1-18:1, 2-16:1, 3-16:1), ER membrane (EC 2.3.1.20, 2.3.1.22, 2.3.1.26), encoded by ARE1 or ARE2 or DGA1.
- palmitoleoyl-CoA(4-) + diglyceride (1-18:1, 2-18:1) => CoA + triglyceride (1-18:1, 2-18:1, 3-16:1) in the endoplasmic reticulum membrane. diacylglycerol acyltransferase (1-18:1, 2-18:1, 3-16:1), ER membrane (EC 2.3.1.20, 2.3.1.22, 2.3.1.26), encoded by ARE1 or ARE2 or DGA1.

Genes: ARE1, ARE2, ERG24, ERG5, ERG26, ERG27, ERG25, ERG3, ERG4, ERG1, ERG9, DGA1, TGL1, YEH1, LDH1, TGL4, TGL3, TGL5, ATG15, ERG11, NCP1, ERG7, ERG6, SLC1